Mannan-binding lectin serine protease 2 (Masp2, UniProt Q9WUZ0)

Organism: Rattus norvegicus
EC: 3.4.21.104

Regulation
Mannan-binding lectin serine protease 2 activates (+) MBL2,MASP1,MASP2 complex

Function
Serum protease that plays an important role in the activation of the complement system via mannose-binding lectin. After activation by auto-catalytic cleavage it cleaves C2 and C4, leading to their activation and to the formation of C3 convertase.